7-cyano-7-deazaguanine biosynthesis in Mycobacterium angelicum

Class: Purine metabolism. Proteins placed by automatic annotation (unreviewed entries).

Member: 6-carboxytetrahydropterin synthase (EC 4.1.2.50). Genes: BST12_15770 (A0A1W9ZR21), BST12_11185 (A0A1W9ZW26), BST12_03945 (A0A1X0A3J6), BST12_03950 (A0A1X0A453)
  7,8-dihydroneopterin 3'-triphosphate + H2O = 6-carboxy-5,6,7,8-tetrahydropterin + triphosphate + acetaldehyde + 2 H(+) [RHEA:27966]
Member: 7-carboxy-7-deazaguanine synthase (EC 4.3.99.3). Genes: queE (BST12_11180, A0A1W9ZW13)
  6-carboxy-5,6,7,8-tetrahydropterin + H(+) = 7-carboxy-7-carbaguanine + NH4(+) [RHEA:27974]
Member: 7-cyano-7-deazaguanine synthase (EC 6.3.4.20). Genes: queC (BST12_11175, A0A1W9ZW45)
  7-carboxy-7-carbaguanine + NH4(+) + 2 ATP = 7-cyano-7-carbaguanine + 2 AMP + 2 diphosphate + 2 H(+) [RHEA:27982]
